NAD(+) biosynthesis in Halarchaeum rubridurum

Class: Cofactor biosynthesis. Proteins placed by automatic annotation (unreviewed entries).

Sub-pathway: NAD(+) from deamido-NAD(+) (ammonia route)
Step 1 of 1: NAD(+) synthase (EC 6.3.1.5). Genes: nadE (GCM10009017_05020, A0A830FXW0), GCM10009017_16830 (A0A830FYJ4)
  deamido-NAD(+) + NH4(+) + ATP = AMP + diphosphate + NAD(+) + H(+) [RHEA:21188]

Sub-pathway: NAD(+) from nicotinamide D-ribonucleotide
Step 1 of 1: nicotinamide-nucleotide adenylyltransferase (EC 2.7.7.1). Genes: GCM10009017_17550 (A0A830FPJ4)
  beta-nicotinamide D-ribonucleotide + ATP + H(+) = diphosphate + NAD(+) [RHEA:21360]

Sub-pathway: nicotinate D-ribonucleotide from quinolinate
Step 1 of 1: nicotinate-nucleotide diphosphorylase (carboxylating) (EC 2.4.2.19). Genes: nadC (GCM10009017_07980, A0A830FYF1)
  nicotinate beta-D-ribonucleotide + CO2 + diphosphate = quinolinate + 5-phospho-alpha-D-ribose 1-diphosphate + 2 H(+) [RHEA:12733]

Not placed at a step:
Other members. Genes: GCM10009017_20900 (A0A830G1A3)
